Betaine biosynthesis via choline pathway in Antrostomus carolinensis

Class: Amine and polyamine biosynthesis. Proteins placed by automatic annotation (unreviewed entries).

Sub-pathway: betaine aldehyde from choline (cytochrome c reductase route)
Step 1 of 1: choline dehydrogenase (EC 1.1.99.1). Genes: N321_11941 (A0A094K975)
  choline + A = betaine aldehyde + AH2 [RHEA:17433]
